A KEGG organism pathway
Organism: Pseudomonas cavernae (Prokaryotes > Bacteria > other Gammaproteobacteria > Pseudomonas)
Genes are placed on KEGG's reference pathway by orthology. The organism may not use every step.
Only part of this genome's gene assignments is listed here.

Reactions:
Formaldehyde => Formate. Formaldehyde + NAD+ + H2O <=> Formate + NADH + H+ (R00604, EC 1.2.1.46). Catalysed by glutathione-independent formaldehyde dehydrogenase: fdhA (D3880_12970).
Chloroacetaldehyde => Chloroacetic acid. Chloroacetaldehyde + NAD+ + H2O <=> Chloroacetic acid + NADH + H+ (R05286, EC 1.2.1.3). Catalysed by aldehyde dehydrogenase (NAD+): D3880_08980.
trans-3-Chloro-2-propene-1-ol => trans-3-Chloroallyl aldehyde. trans-3-Chloro-2-propene-1-ol + NAD+ <=> trans-3-Chloroallyl aldehyde + NADH + H+ (R05233, EC 1.1.1.1). Catalysed by S-(hydroxymethyl)glutathione dehydrogenase / alcohol dehydrogenase: D3880_06755, D3880_08290, D3880_10345, D3880_17660.
trans-3-Chloroallyl aldehyde => trans-3-Chloroacrylic acid. trans-3-Chloroallyl aldehyde + H2O <=> trans-3-Chloroacrylic acid + 2 H+ (R05237, EC 1.2.1.3). Catalysed by aldehyde dehydrogenase (NAD+): D3880_08980.
cis-3-Chloro-2-propene-1-ol => cis-3-Chloroallyl aldehyde. cis-3-Chloro-2-propene-1-ol + NAD+ <=> cis-3-Chloroallyl aldehyde + NADH + H+ (R05234, EC 1.1.1.1). Catalysed by S-(hydroxymethyl)glutathione dehydrogenase / alcohol dehydrogenase: D3880_06755, D3880_08290, D3880_10345, D3880_17660.
cis-3-Chloroallyl aldehyde => cis-3-Chloroacrylic acid. cis-3-Chloroallyl aldehyde + H2O <=> cis-3-Chloroacrylic acid + 2 H+ (R05238, EC 1.2.1.3). Catalysed by aldehyde dehydrogenase (NAD+): D3880_08980.

Name of this pathway: Chloroalkane and chloroalkene degradation - Pseudomonas cavernae
KEGG pathway pcav00625
Class: Metabolism > Xenobiotics biodegradation and metabolism
